MFAP5 effect on permeability and motility of endothelial cells via cytoskeleton rearrangement
Organism: Equus caballus. WikiPathways WP4560.
This pathway was inferred from Homo sapiens pathway WP4560.gpml (WP4560_r140099) with a 97.0% conversion rate.
Classified as: cancer pathway; endothelial cell; neoplastic cell; fibroblast; ovarian cancer

Proposed signaling pathways by which MFAP5 induces LPP expression and increases the permeability and motility of endothelial cells via cytoskeleton rearrangement.
The activation of the MFAP5-mediated signaling cascade in endothelial cells up-regulates LPP expression and subsequently promotes the motility of endothelial cells and the permeability of the endothelial cell monolayer. 

Adapted from supplemental figure 11 from Leung et al.

How the pathway is wired:
- Ca²⁺ [ER] -> Ca²⁺ [endothelial cell] (catalysed by ITPR1 [ER])
- TJP1:LPP:ACTN1 complex -> VCL:LPP:ACTN1 complex
- CREB1 [endothelial cell] -> CREB1 {P} [endothelial cell] (catalysed by (MAPK1 {P}, MAPK3 {P}))
- CREB1 {P} [endothelial cell] -> CREB1 {P} [nucleus]
- CREB1 {P} [nucleus] drives transcription or translation of JUN {P} [nucleus]
- JUN {P} [nucleus] drives transcription or translation of LPP [nucleus]
- LPP [nucleus] -> LPP [endothelial cell]
- Ca²⁺ [endothelial cell] -> MYLK {P} [endothelial cell]
- MYLK {P} [endothelial cell] -> MYL2 {P} [endothelial cell]
- (MAPK1, MAPK3) -> (MAPK1 {P}, MAPK3 {P}) (catalysed by PLCG1 {P} [endothelial cell])
- (MAPK1 {P}, MAPK3 {P}) -> MYLK {P} [endothelial cell]
- PLCG1 [endothelial cell] -> PLCG1 {P} [endothelial cell] (catalysed by PRKCQ {P} [endothelial cell])
- PTK2 [endothelial cell] -> PTK2 {P} [endothelial cell] (catalysed by FAM171B (ITGAV):ITGB3 complex)
- PRKCQ [endothelial cell] -> PRKCQ {P} [endothelial cell] (catalysed by PTK2 {P} [endothelial cell])
- Ca²⁺ -> Ca²⁺ [endothelial cell] (catalysed by Calcium channel)
- MFAP5 binds FAM171B (ITGAV):ITGB3 complex

Also drawn, without a connecting line: PXN [endothelial cell]

Members (18): ITPR1, TJP1, ITGAV, MYL2, PTK2, MAPK1, JUN, MYLK, MFAP5, VCL, ITGB3, LPP, ACTN1, CREB1, MAPK3, PXN, PLCG1, PRKCQ

Compounds: Ca²⁺

Diagram labels: Nucleus; Endothelial cell; Cancer-associated fibroblast; Ovarian cancer cell
References:
- Leung CS et al. (2018) Cancer-associated fibroblasts regulate endothelial adhesion protein LPP to promote ovarian cancer chemoresistance. J Clin Invest. PMID 29251630